L-phenylalanine biosynthesis in Tolypothrix tenuis PCC 7101

Class: Amino-acid biosynthesis. Proteins placed by automatic annotation (unreviewed entries).

Sub-pathway: phenylpyruvate from prephenate
Step 1 of 1: prephenate dehydratase (EC 4.2.1.51). Genes: pheA (NIES37_57570, A0A1Z4N7T5)
  prephenate + H(+) = 3-phenylpyruvate + CO2 + H2O [RHEA:21648]
